One subsystem of Lelliottia_amnigena_S43_bc43__testmultiplegenomes_RAST_fbamodel_SEED_model (TheMEMOLab/SalmonMicrobialGenomeAtlas_SMGA), a genome-scale metabolic model of Lelliottia amnigena: 205 reactions and 679 genes (part 3 of 4).
The model file names no subsystems; reactions are grouped by the subsystem or pathway that their identifiers have in BiGG, VMH, KEGG or MetaCyc, so a group may be only a fragment of its pathway.

89. ferrichrome transport via ABC system
   H2O [cytosol_0] + ATP [cytosol_0] + Ferrichrome [extracellular_0] => ADP [cytosol_0] + Phosphate [cytosol_0] + H+ [cytosol_0] + Ferrichrome [cytosol_0]
   Genes: (Lelliottia_amnigena_S43_bc43__testmultiplegenomes.RAST.CDS.5828 or Lelliottia_amnigena_S43_bc43__testmultiplegenomes.RAST.CDS.5827 or Lelliottia_amnigena_S43_bc43__testmultiplegenomes.RAST.CDS.5830 or Lelliottia_amnigena_S43_bc43__testmultiplegenomes.RAST.CDS.5829) and (Lelliottia_amnigena_S43_bc43__testmultiplegenomes.RAST.CDS.5825 or Lelliottia_amnigena_S43_bc43__testmultiplegenomes.RAST.CDS.5824) and (Lelliottia_amnigena_S43_bc43__testmultiplegenomes.RAST.CDS.5821 or Lelliottia_amnigena_S43_bc43__testmultiplegenomes.RAST.CDS.5822 or Lelliottia_amnigena_S43_bc43__testmultiplegenomes.RAST.CDS.5823)

90. D methionine transport via ABC system, EC 7.4.2.j
   H2O [cytosol_0] + ATP [cytosol_0] + D-Methionine [extracellular_0] => ADP [cytosol_0] + Phosphate [cytosol_0] + H+ [cytosol_0] + D-Methionine [cytosol_0]
   Genes: (Lelliottia_amnigena_S43_bc43__testmultiplegenomes.RAST.CDS.5920 or Lelliottia_amnigena_S43_bc43__testmultiplegenomes.RAST.CDS.7675 or Lelliottia_amnigena_S43_bc43__testmultiplegenomes.RAST.CDS.7674 or Lelliottia_amnigena_S43_bc43__testmultiplegenomes.RAST.CDS.6272) and (Lelliottia_amnigena_S43_bc43__testmultiplegenomes.RAST.CDS.6270 or Lelliottia_amnigena_S43_bc43__testmultiplegenomes.RAST.CDS.5917 or Lelliottia_amnigena_S43_bc43__testmultiplegenomes.RAST.CDS.7676 or Lelliottia_amnigena_S43_bc43__testmultiplegenomes.RAST.CDS.5918)

91. Aspartate-H+ symport
   L-Aspartate [extracellular_0] + H+ [extracellular_0] <=> L-Aspartate [cytosol_0] + H+ [cytosol_0]
   Genes: Lelliottia_amnigena_S43_bc43__testmultiplegenomes.RAST.CDS.165 or Lelliottia_amnigena_S43_bc43__testmultiplegenomes.RAST.CDS.165

92. L-asparate transport via proton symport (3 H)
   L-Aspartate [extracellular_0] + 3 H+ [extracellular_0] => L-Aspartate [cytosol_0] + 3 H+ [cytosol_0]
   Genes: (Lelliottia_amnigena_S43_bc43__testmultiplegenomes.RAST.CDS.659 or Lelliottia_amnigena_S43_bc43__testmultiplegenomes.RAST.CDS.661 or Lelliottia_amnigena_S43_bc43__testmultiplegenomes.RAST.CDS.658 or Lelliottia_amnigena_S43_bc43__testmultiplegenomes.RAST.CDS.660) or Lelliottia_amnigena_S43_bc43__testmultiplegenomes.RAST.CDS.100

93. L-alanine transport in via proton symport
   L-Alanine [extracellular_0] + H+ [extracellular_0] <=> L-Alanine [cytosol_0] + H+ [cytosol_0]
   Genes: Lelliottia_amnigena_S43_bc43__testmultiplegenomes.RAST.CDS.5550 or Lelliottia_amnigena_S43_bc43__testmultiplegenomes.RAST.CDS.5551

94. Gly-Cys ABC transporters, EC 3.A.1.5.-
   H2O [cytosol_0] + ATP [cytosol_0] + Gly-Cys [extracellular_0] => ADP [cytosol_0] + Phosphate [cytosol_0] + H+ [cytosol_0] + Gly-Cys [cytosol_0]
   Genes: (Lelliottia_amnigena_S43_bc43__testmultiplegenomes.RAST.CDS.2219 or Lelliottia_amnigena_S43_bc43__testmultiplegenomes.RAST.CDS.2221 or Lelliottia_amnigena_S43_bc43__testmultiplegenomes.RAST.CDS.2222 or Lelliottia_amnigena_S43_bc43__testmultiplegenomes.RAST.CDS.2220) or (Lelliottia_amnigena_S43_bc43__testmultiplegenomes.RAST.CDS.2216 or Lelliottia_amnigena_S43_bc43__testmultiplegenomes.RAST.CDS.2215 or Lelliottia_amnigena_S43_bc43__testmultiplegenomes.RAST.CDS.2217 or Lelliottia_amnigena_S43_bc43__testmultiplegenomes.RAST.CDS.2218)

95. deoxyguanosine transport in via proton symport (periplasm)
   H+ [extracellular_0] + Deoxyguanosine [extracellular_0] <=> H+ [cytosol_0] + Deoxyguanosine [cytosol_0]
   Genes: Lelliottia_amnigena_S43_bc43__testmultiplegenomes.RAST.CDS.3544 or Lelliottia_amnigena_S43_bc43__testmultiplegenomes.RAST.CDS.3545 or Lelliottia_amnigena_S43_bc43__testmultiplegenomes.RAST.CDS.3546

96. putrescine transport via ABC system, EC 3.6.3.31
   H2O [cytosol_0] + ATP [cytosol_0] + Putrescine [extracellular_0] => ADP [cytosol_0] + Phosphate [cytosol_0] + H+ [cytosol_0] + Putrescine [cytosol_0]
   Genes: (Lelliottia_amnigena_S43_bc43__testmultiplegenomes.RAST.CDS.6871 and Lelliottia_amnigena_S43_bc43__testmultiplegenomes.RAST.CDS.6870 and (Lelliottia_amnigena_S43_bc43__testmultiplegenomes.RAST.CDS.6868 or Lelliottia_amnigena_S43_bc43__testmultiplegenomes.RAST.CDS.6869)) or (Lelliottia_amnigena_S43_bc43__testmultiplegenomes.RAST.CDS.7367 or Lelliottia_amnigena_S43_bc43__testmultiplegenomes.RAST.CDS.7364 or Lelliottia_amnigena_S43_bc43__testmultiplegenomes.RAST.CDS.7365) or (Lelliottia_amnigena_S43_bc43__testmultiplegenomes.RAST.CDS.7363 or Lelliottia_amnigena_S43_bc43__testmultiplegenomes.RAST.CDS.7362 or Lelliottia_amnigena_S43_bc43__testmultiplegenomes.RAST.CDS.7361) or Lelliottia_amnigena_S43_bc43__testmultiplegenomes.RAST.CDS.6867 or Lelliottia_amnigena_S43_bc43__testmultiplegenomes.RAST.CDS.7371 or (Lelliottia_amnigena_S43_bc43__testmultiplegenomes.RAST.CDS.7368 or Lelliottia_amnigena_S43_bc43__testmultiplegenomes.RAST.CDS.7370)

97. D glucuronate transport via proton symport reversible, EC 2.A.1.14.-
   H+ [extracellular_0] + Glucuronate [extracellular_0] <=> H+ [cytosol_0] + Glucuronate [cytosol_0]
   Genes: Lelliottia_amnigena_S43_bc43__testmultiplegenomes.RAST.CDS.3913 or Lelliottia_amnigena_S43_bc43__testmultiplegenomes.RAST.CDS.3914 or Lelliottia_amnigena_S43_bc43__testmultiplegenomes.RAST.CDS.3915 or Lelliottia_amnigena_S43_bc43__testmultiplegenomes.RAST.CDS.6816 or Lelliottia_amnigena_S43_bc43__testmultiplegenomes.RAST.CDS.6817

98. Xanthine ion-coupled transport, EC 2.A.40.-.-
   H+ [extracellular_0] + XAN [extracellular_0] <=> H+ [cytosol_0] + XAN [cytosol_0]
   Genes: (Lelliottia_amnigena_S43_bc43__testmultiplegenomes.RAST.CDS.551 or Lelliottia_amnigena_S43_bc43__testmultiplegenomes.RAST.CDS.550) or (Lelliottia_amnigena_S43_bc43__testmultiplegenomes.RAST.CDS.551 or Lelliottia_amnigena_S43_bc43__testmultiplegenomes.RAST.CDS.550)

99. L-asparagine transport in via proton symport
   H+ [extracellular_0] + L-Asparagine [extracellular_0] <=> H+ [cytosol_0] + L-Asparagine [cytosol_0]
   Genes: Lelliottia_amnigena_S43_bc43__testmultiplegenomes.RAST.CDS.1858 or Lelliottia_amnigena_S43_bc43__testmultiplegenomes.RAST.CDS.1857

100. 3-phenylpropionate transport via proton symport, reversible (periplasm)
   H+ [extracellular_0] + Phenylpropanoate [extracellular_0] <=> H+ [cytosol_0] + Phenylpropanoate [cytosol_0]
   Genes: Lelliottia_amnigena_S43_bc43__testmultiplegenomes.RAST.CDS.2803 or Lelliottia_amnigena_S43_bc43__testmultiplegenomes.RAST.CDS.2802

101. deoxyinosine transport in via proton symport (periplasm)
   H+ [extracellular_0] + Deoxyinosine [extracellular_0] <=> H+ [cytosol_0] + Deoxyinosine [cytosol_0]
   Genes: Lelliottia_amnigena_S43_bc43__testmultiplegenomes.RAST.CDS.3544 or Lelliottia_amnigena_S43_bc43__testmultiplegenomes.RAST.CDS.3546 or Lelliottia_amnigena_S43_bc43__testmultiplegenomes.RAST.CDS.3545

102. L arabinose transport via ABC system
   H2O [cytosol_0] + ATP [cytosol_0] + L-Arabinose [extracellular_0] => ADP [cytosol_0] + Phosphate [cytosol_0] + H+ [cytosol_0] + L-Arabinose [cytosol_0]
   Genes: (Lelliottia_amnigena_S43_bc43__testmultiplegenomes.RAST.CDS.653 or Lelliottia_amnigena_S43_bc43__testmultiplegenomes.RAST.CDS.650 or Lelliottia_amnigena_S43_bc43__testmultiplegenomes.RAST.CDS.652 or Lelliottia_amnigena_S43_bc43__testmultiplegenomes.RAST.CDS.651) or (Lelliottia_amnigena_S43_bc43__testmultiplegenomes.RAST.CDS.648 or Lelliottia_amnigena_S43_bc43__testmultiplegenomes.RAST.CDS.645 or Lelliottia_amnigena_S43_bc43__testmultiplegenomes.RAST.CDS.649 or Lelliottia_amnigena_S43_bc43__testmultiplegenomes.RAST.CDS.647 or Lelliottia_amnigena_S43_bc43__testmultiplegenomes.RAST.CDS.646) or (Lelliottia_amnigena_S43_bc43__testmultiplegenomes.RAST.CDS.644 or Lelliottia_amnigena_S43_bc43__testmultiplegenomes.RAST.CDS.643 or Lelliottia_amnigena_S43_bc43__testmultiplegenomes.RAST.CDS.642 or Lelliottia_amnigena_S43_bc43__testmultiplegenomes.RAST.CDS.641)

103. ATP phosphohydrolase disaccharide importing, EC 3.6.3.18
   H2O [cytosol_0] + ATP [cytosol_0] + Amylotriose [extracellular_0] => ADP [cytosol_0] + Phosphate [cytosol_0] + H+ [cytosol_0] + Amylotriose [cytosol_0]
   Genes: Lelliottia_amnigena_S43_bc43__testmultiplegenomes.RAST.CDS.221 or (Lelliottia_amnigena_S43_bc43__testmultiplegenomes.RAST.CDS.223 or Lelliottia_amnigena_S43_bc43__testmultiplegenomes.RAST.CDS.222)

104. D galacturonate transport via proton symport reversible, EC 2.A.1.14.-
   H+ [extracellular_0] + D-Galacturonate [extracellular_0] <=> H+ [cytosol_0] + D-Galacturonate [cytosol_0]
   Genes: Lelliottia_amnigena_S43_bc43__testmultiplegenomes.RAST.CDS.3914 or Lelliottia_amnigena_S43_bc43__testmultiplegenomes.RAST.CDS.3915 or Lelliottia_amnigena_S43_bc43__testmultiplegenomes.RAST.CDS.3913 or Lelliottia_amnigena_S43_bc43__testmultiplegenomes.RAST.CDS.6816 or Lelliottia_amnigena_S43_bc43__testmultiplegenomes.RAST.CDS.6817

105. D alanine transport via proton symport, EC 2.A.3.1.-
   H+ [extracellular_0] + D-Alanine [extracellular_0] <=> H+ [cytosol_0] + D-Alanine [cytosol_0]
   Genes: (Lelliottia_amnigena_S43_bc43__testmultiplegenomes.RAST.CDS.24 or Lelliottia_amnigena_S43_bc43__testmultiplegenomes.RAST.CDS.25 or Lelliottia_amnigena_S43_bc43__testmultiplegenomes.RAST.CDS.23) or (Lelliottia_amnigena_S43_bc43__testmultiplegenomes.RAST.CDS.23 or Lelliottia_amnigena_S43_bc43__testmultiplegenomes.RAST.CDS.24 or Lelliottia_amnigena_S43_bc43__testmultiplegenomes.RAST.CDS.25)

106. ATP phosphohydrolase polar amino acid importing, EC 3.6.3.21
   H2O [cytosol_0] + ATP [cytosol_0] + L-Aspartate [extracellular_0] => ADP [cytosol_0] + Phosphate [cytosol_0] + L-Aspartate [cytosol_0] + H+ [cytosol_0]
   Genes: Lelliottia_amnigena_S43_bc43__testmultiplegenomes.RAST.CDS.6524 or Lelliottia_amnigena_S43_bc43__testmultiplegenomes.RAST.CDS.6527 or (Lelliottia_amnigena_S43_bc43__testmultiplegenomes.RAST.CDS.6525 or Lelliottia_amnigena_S43_bc43__testmultiplegenomes.RAST.CDS.6526) or (Lelliottia_amnigena_S43_bc43__testmultiplegenomes.RAST.CDS.6529 or Lelliottia_amnigena_S43_bc43__testmultiplegenomes.RAST.CDS.6528)

107. D-galactonate transport via proton symport (periplasm)
   H+ [extracellular_0] + D-Galactonate [extracellular_0] <=> H+ [cytosol_0] + D-Galactonate [cytosol_0]
   Genes: Lelliottia_amnigena_S43_bc43__testmultiplegenomes.RAST.CDS.5122

108. K plus importing ATPase, EC 3.6.3.10, 3.6.3.12, 7.2.2.d
   H2O [cytosol_0] + ATP [cytosol_0] + K+ [extracellular_0] => ADP [cytosol_0] + Phosphate [cytosol_0] + H+ [cytosol_0] + K+ [cytosol_0]
   Genes: (Lelliottia_amnigena_S43_bc43__testmultiplegenomes.RAST.CDS.6586 or Lelliottia_amnigena_S43_bc43__testmultiplegenomes.RAST.CDS.6585 or Lelliottia_amnigena_S43_bc43__testmultiplegenomes.RAST.CDS.6584 or Lelliottia_amnigena_S43_bc43__testmultiplegenomes.RAST.CDS.6587) or Lelliottia_amnigena_S43_bc43__testmultiplegenomes.RAST.CDS.6583 or Lelliottia_amnigena_S43_bc43__testmultiplegenomes.RAST.CDS.6588

109. iron (II) transport via diffusion (extracellular to periplasm)
   Fe2+ [cytosol_0] <=> Fe2+ [extracellular_0]
   Genes: Lelliottia_amnigena_S43_bc43__testmultiplegenomes.RAST.CDS.7189 or (Lelliottia_amnigena_S43_bc43__testmultiplegenomes.RAST.CDS.4466 or Lelliottia_amnigena_S43_bc43__testmultiplegenomes.RAST.CDS.4468 or Lelliottia_amnigena_S43_bc43__testmultiplegenomes.RAST.CDS.4467 or Lelliottia_amnigena_S43_bc43__testmultiplegenomes.RAST.CDS.4465 or Lelliottia_amnigena_S43_bc43__testmultiplegenomes.RAST.CDS.4469)

110. Maltose-ABC transport, EC 3.6.3.18, 3.6.3.19, 3.A.1.1.-
   H2O [cytosol_0] + ATP [cytosol_0] + Maltose [extracellular_0] => ADP [cytosol_0] + Phosphate [cytosol_0] + H+ [cytosol_0] + Maltose [cytosol_0]
   Genes: (Lelliottia_amnigena_S43_bc43__testmultiplegenomes.RAST.CDS.225 or Lelliottia_amnigena_S43_bc43__testmultiplegenomes.RAST.CDS.224) or (Lelliottia_amnigena_S43_bc43__testmultiplegenomes.RAST.CDS.3365 or Lelliottia_amnigena_S43_bc43__testmultiplegenomes.RAST.CDS.5986) or Lelliottia_amnigena_S43_bc43__testmultiplegenomes.RAST.CDS.221 or (Lelliottia_amnigena_S43_bc43__testmultiplegenomes.RAST.CDS.226 or Lelliottia_amnigena_S43_bc43__testmultiplegenomes.RAST.CDS.227) or (Lelliottia_amnigena_S43_bc43__testmultiplegenomes.RAST.CDS.5986 or Lelliottia_amnigena_S43_bc43__testmultiplegenomes.RAST.CDS.3363 or Lelliottia_amnigena_S43_bc43__testmultiplegenomes.RAST.CDS.3364) or (Lelliottia_amnigena_S43_bc43__testmultiplegenomes.RAST.CDS.223 or Lelliottia_amnigena_S43_bc43__testmultiplegenomes.RAST.CDS.222) or (Lelliottia_amnigena_S43_bc43__testmultiplegenomes.RAST.CDS.229 or Lelliottia_amnigena_S43_bc43__testmultiplegenomes.RAST.CDS.228)

111. Isethionate transport via ABC system
   H2O [cytosol_0] + ATP [cytosol_0] + Isethionate [extracellular_0] => ADP [cytosol_0] + Phosphate [cytosol_0] + H+ [cytosol_0] + Isethionate [cytosol_0]
   Genes: (Lelliottia_amnigena_S43_bc43__testmultiplegenomes.RAST.CDS.7033 or Lelliottia_amnigena_S43_bc43__testmultiplegenomes.RAST.CDS.7034) or (Lelliottia_amnigena_S43_bc43__testmultiplegenomes.RAST.CDS.7029 or Lelliottia_amnigena_S43_bc43__testmultiplegenomes.RAST.CDS.7030) or Lelliottia_amnigena_S43_bc43__testmultiplegenomes.RAST.CDS.7028

112. butanesulfonate transport via ABC system
   H2O [cytosol_0] + ATP [cytosol_0] + butanesulfonate [extracellular_0] => ADP [cytosol_0] + Phosphate [cytosol_0] + H+ [cytosol_0] + butanesulfonate [cytosol_0]
   Genes: (Lelliottia_amnigena_S43_bc43__testmultiplegenomes.RAST.CDS.7034 or Lelliottia_amnigena_S43_bc43__testmultiplegenomes.RAST.CDS.7033) or (Lelliottia_amnigena_S43_bc43__testmultiplegenomes.RAST.CDS.7029 or Lelliottia_amnigena_S43_bc43__testmultiplegenomes.RAST.CDS.7030) or Lelliottia_amnigena_S43_bc43__testmultiplegenomes.RAST.CDS.7028

113. Glycine betaine transport via ABC system, EC 3.A.1.12.-
   H2O [cytosol_0] + ATP [cytosol_0] + BET [extracellular_0] => ADP [cytosol_0] + Phosphate [cytosol_0] + H+ [cytosol_0] + BET [cytosol_0]
   Genes: Lelliottia_amnigena_S43_bc43__testmultiplegenomes.RAST.CDS.1194 or Lelliottia_amnigena_S43_bc43__testmultiplegenomes.RAST.CDS.1195 or (Lelliottia_amnigena_S43_bc43__testmultiplegenomes.RAST.CDS.1196 or Lelliottia_amnigena_S43_bc43__testmultiplegenomes.RAST.CDS.1197) or Lelliottia_amnigena_S43_bc43__testmultiplegenomes.RAST.CDS.3101 or (Lelliottia_amnigena_S43_bc43__testmultiplegenomes.RAST.CDS.3097 or Lelliottia_amnigena_S43_bc43__testmultiplegenomes.RAST.CDS.3096) or (Lelliottia_amnigena_S43_bc43__testmultiplegenomes.RAST.CDS.3099 or Lelliottia_amnigena_S43_bc43__testmultiplegenomes.RAST.CDS.3098) or Lelliottia_amnigena_S43_bc43__testmultiplegenomes.RAST.CDS.1193

114. Glycine betaine transport via proton symport reversible, EC 2.A.1.6.-
   H+ [extracellular_0] + BET [extracellular_0] <=> H+ [cytosol_0] + BET [cytosol_0]
   Genes: Lelliottia_amnigena_S43_bc43__testmultiplegenomes.RAST.CDS.119 or Lelliottia_amnigena_S43_bc43__testmultiplegenomes.RAST.CDS.5556 or Lelliottia_amnigena_S43_bc43__testmultiplegenomes.RAST.CDS.120

115. L-tryptophan transport in via proton symport, EC 2.A.3.1.-
   L-Tryptophan [extracellular_0] + H+ [extracellular_0] <=> L-Tryptophan [cytosol_0] + H+ [cytosol_0]
   Genes: (Lelliottia_amnigena_S43_bc43__testmultiplegenomes.RAST.CDS.4016 or Lelliottia_amnigena_S43_bc43__testmultiplegenomes.RAST.CDS.4018 or Lelliottia_amnigena_S43_bc43__testmultiplegenomes.RAST.CDS.4017 or Lelliottia_amnigena_S43_bc43__testmultiplegenomes.RAST.CDS.4019) or Lelliottia_amnigena_S43_bc43__testmultiplegenomes.RAST.CDS.5734

116. sulfate transporting ATPase, EC 3.6.3.25
   H2O [cytosol_0] + ATP [cytosol_0] + Sulfate [extracellular_0] => ADP [cytosol_0] + Phosphate [cytosol_0] + Sulfate [cytosol_0] + H+ [cytosol_0]
   Genes: (Lelliottia_amnigena_S43_bc43__testmultiplegenomes.RAST.CDS.2652 and Lelliottia_amnigena_S43_bc43__testmultiplegenomes.RAST.CDS.2653 and Lelliottia_amnigena_S43_bc43__testmultiplegenomes.RAST.CDS.2651) or Lelliottia_amnigena_S43_bc43__testmultiplegenomes.RAST.CDS.2640

117. ATP phosphohydrolase ferric ion transporting, EC 3.6.3.30, 7.2.2.e
   H2O [cytosol_0] + ATP [cytosol_0] + fe3 [extracellular_0] => ADP [cytosol_0] + Phosphate [cytosol_0] + H+ [cytosol_0] + fe3 [cytosol_0]
   Genes: unknown gene

118. Tetradecanoate transport via proton symport
   H+ [extracellular_0] + Myristic acid [extracellular_0] <=> H+ [cytosol_0] + Myristic acid [cytosol_0]
   Genes: Lelliottia_amnigena_S43_bc43__testmultiplegenomes.RAST.CDS.2564 or Lelliottia_amnigena_S43_bc43__testmultiplegenomes.RAST.CDS.2563 or Lelliottia_amnigena_S43_bc43__testmultiplegenomes.RAST.CDS.2565 or Lelliottia_amnigena_S43_bc43__testmultiplegenomes.RAST.CDS.1577 or Lelliottia_amnigena_S43_bc43__testmultiplegenomes.RAST.CDS.1578

119. D glucarate transport via proton symport reversible, EC 2.A.3.1.-
   H+ [extracellular_0] + D-Glucarate [extracellular_0] <=> H+ [cytosol_0] + D-Glucarate [cytosol_0]
   Genes: Lelliottia_amnigena_S43_bc43__testmultiplegenomes.RAST.CDS.3959 or Lelliottia_amnigena_S43_bc43__testmultiplegenomes.RAST.CDS.3958 or Lelliottia_amnigena_S43_bc43__testmultiplegenomes.RAST.CDS.3253 or Lelliottia_amnigena_S43_bc43__testmultiplegenomes.RAST.CDS.3252

120. phosphonate transporting ATPase, EC 3.6.3.28, 7.3.2.2
   H2O [cytosol_0] + ATP [cytosol_0] + Phosphonate [extracellular_0] => ADP [cytosol_0] + Phosphate [cytosol_0] + H+ [cytosol_0] + Phosphonate [cytosol_0]
   Genes: Lelliottia_amnigena_S43_bc43__testmultiplegenomes.RAST.CDS.129 or (Lelliottia_amnigena_S43_bc43__testmultiplegenomes.RAST.CDS.130 or Lelliottia_amnigena_S43_bc43__testmultiplegenomes.RAST.CDS.131) or Lelliottia_amnigena_S43_bc43__testmultiplegenomes.RAST.CDS.132

121. manganese transport in via proton symport, EC 2.A.55.-.-
   Mn2+ [extracellular_0] + H+ [extracellular_0] => Mn2+ [cytosol_0] + H+ [cytosol_0]
   Genes: Lelliottia_amnigena_S43_bc43__testmultiplegenomes.RAST.CDS.2611 or Lelliottia_amnigena_S43_bc43__testmultiplegenomes.RAST.CDS.2612

122. Guanosine ion-coupled transport
   H+ [extracellular_0] + Guanosine [extracellular_0] <=> H+ [cytosol_0] + Guanosine [cytosol_0]
   Genes: Lelliottia_amnigena_S43_bc43__testmultiplegenomes.RAST.CDS.3544 or Lelliottia_amnigena_S43_bc43__testmultiplegenomes.RAST.CDS.3546 or Lelliottia_amnigena_S43_bc43__testmultiplegenomes.RAST.CDS.3545

123. L-methionine S-oxide transport via ABC system
   H2O [cytosol_0] + ATP [cytosol_0] + L-Methionine S-oxide [extracellular_0] => ADP [cytosol_0] + Phosphate [cytosol_0] + H+ [cytosol_0] + L-Methionine S-oxide [cytosol_0]
   Genes: (Lelliottia_amnigena_S43_bc43__testmultiplegenomes.RAST.CDS.5917 or Lelliottia_amnigena_S43_bc43__testmultiplegenomes.RAST.CDS.6270 or Lelliottia_amnigena_S43_bc43__testmultiplegenomes.RAST.CDS.5918 or Lelliottia_amnigena_S43_bc43__testmultiplegenomes.RAST.CDS.7676) and (Lelliottia_amnigena_S43_bc43__testmultiplegenomes.RAST.CDS.7674 or Lelliottia_amnigena_S43_bc43__testmultiplegenomes.RAST.CDS.7675 or Lelliottia_amnigena_S43_bc43__testmultiplegenomes.RAST.CDS.6272 or Lelliottia_amnigena_S43_bc43__testmultiplegenomes.RAST.CDS.5920)

124. chloride (Cl-1) transport via diffusion (extracellular to periplasm)
   Cl- [cytosol_0] <=> Cl- [extracellular_0]
   Genes: (Lelliottia_amnigena_S43_bc43__testmultiplegenomes.RAST.CDS.5560 or Lelliottia_amnigena_S43_bc43__testmultiplegenomes.RAST.CDS.2599 or Lelliottia_amnigena_S43_bc43__testmultiplegenomes.RAST.CDS.4858 or Lelliottia_amnigena_S43_bc43__testmultiplegenomes.RAST.CDS.2598 or Lelliottia_amnigena_S43_bc43__testmultiplegenomes.RAST.CDS.2597 or Lelliottia_amnigena_S43_bc43__testmultiplegenomes.RAST.CDS.4860 or Lelliottia_amnigena_S43_bc43__testmultiplegenomes.RAST.CDS.2595 or Lelliottia_amnigena_S43_bc43__testmultiplegenomes.RAST.CDS.2596 or Lelliottia_amnigena_S43_bc43__testmultiplegenomes.RAST.CDS.4859) or (Lelliottia_amnigena_S43_bc43__testmultiplegenomes.RAST.CDS.4858 or Lelliottia_amnigena_S43_bc43__testmultiplegenomes.RAST.CDS.2597 or Lelliottia_amnigena_S43_bc43__testmultiplegenomes.RAST.CDS.2598 or Lelliottia_amnigena_S43_bc43__testmultiplegenomes.RAST.CDS.5560 or Lelliottia_amnigena_S43_bc43__testmultiplegenomes.RAST.CDS.2599 or Lelliottia_amnigena_S43_bc43__testmultiplegenomes.RAST.CDS.4859 or Lelliottia_amnigena_S43_bc43__testmultiplegenomes.RAST.CDS.4860 or Lelliottia_amnigena_S43_bc43__testmultiplegenomes.RAST.CDS.2596 or Lelliottia_amnigena_S43_bc43__testmultiplegenomes.RAST.CDS.2595)

125. Mercury (Hg+2) ABC transporter (periplasm)
   H2O [cytosol_0] + ATP [cytosol_0] + Hg2+ [cytosol_0] => ADP [cytosol_0] + Phosphate [cytosol_0] + H+ [cytosol_0] + Hg2+ [extracellular_0]
   Genes: Lelliottia_amnigena_S43_bc43__testmultiplegenomes.RAST.CDS.4601 or Lelliottia_amnigena_S43_bc43__testmultiplegenomes.RAST.CDS.4596 or Lelliottia_amnigena_S43_bc43__testmultiplegenomes.RAST.CDS.4602 or Lelliottia_amnigena_S43_bc43__testmultiplegenomes.RAST.CDS.6255 or Lelliottia_amnigena_S43_bc43__testmultiplegenomes.RAST.CDS.4604 or Lelliottia_amnigena_S43_bc43__testmultiplegenomes.RAST.CDS.4603 or Lelliottia_amnigena_S43_bc43__testmultiplegenomes.RAST.CDS.6254 or Lelliottia_amnigena_S43_bc43__testmultiplegenomes.RAST.CDS.4600 or Lelliottia_amnigena_S43_bc43__testmultiplegenomes.RAST.CDS.4598 or Lelliottia_amnigena_S43_bc43__testmultiplegenomes.RAST.CDS.4599 or Lelliottia_amnigena_S43_bc43__testmultiplegenomes.RAST.CDS.4597

126. D-malate transport in via proton symport
   H+ [extracellular_0] + D-Malate [extracellular_0] <=> H+ [cytosol_0] + D-Malate [cytosol_0]
   Genes: Lelliottia_amnigena_S43_bc43__testmultiplegenomes.RAST.CDS.4688 or Lelliottia_amnigena_S43_bc43__testmultiplegenomes.RAST.CDS.4687

127. ATP phosphohydrolase polar amino acid importing, EC 3.6.3.21, 3.A.1.3.-
   H2O [cytosol_0] + ATP [cytosol_0] + L-Arginine [extracellular_0] => ADP [cytosol_0] + Phosphate [cytosol_0] + L-Arginine [cytosol_0] + H+ [cytosol_0]
   Genes: Lelliottia_amnigena_S43_bc43__testmultiplegenomes.RAST.CDS.6881 or (Lelliottia_amnigena_S43_bc43__testmultiplegenomes.RAST.CDS.6884 or Lelliottia_amnigena_S43_bc43__testmultiplegenomes.RAST.CDS.6883) or Lelliottia_amnigena_S43_bc43__testmultiplegenomes.RAST.CDS.6880 or Lelliottia_amnigena_S43_bc43__testmultiplegenomes.RAST.CDS.6882 or (Lelliottia_amnigena_S43_bc43__testmultiplegenomes.RAST.CDS.6878 or Lelliottia_amnigena_S43_bc43__testmultiplegenomes.RAST.CDS.6879)

128. monosaccharide transporting ATPase, EC 3.6.3.17
   H2O [cytosol_0] + ATP [cytosol_0] + D-Ribose [extracellular_0] => ADP [cytosol_0] + Phosphate [cytosol_0] + H+ [cytosol_0] + D-Ribose [cytosol_0]
   Genes: (Lelliottia_amnigena_S43_bc43__testmultiplegenomes.RAST.CDS.5054 or Lelliottia_amnigena_S43_bc43__testmultiplegenomes.RAST.CDS.5053 or Lelliottia_amnigena_S43_bc43__testmultiplegenomes.RAST.CDS.5052) or Lelliottia_amnigena_S43_bc43__testmultiplegenomes.RAST.CDS.5051 or Lelliottia_amnigena_S43_bc43__testmultiplegenomes.RAST.CDS.5056 or Lelliottia_amnigena_S43_bc43__testmultiplegenomes.RAST.CDS.5055

129. Hypoxanthine ion-coupled transport
   H+ [extracellular_0] + HYXN [extracellular_0] <=> H+ [cytosol_0] + HYXN [cytosol_0]
   Genes: Lelliottia_amnigena_S43_bc43__testmultiplegenomes.RAST.CDS.173 or Lelliottia_amnigena_S43_bc43__testmultiplegenomes.RAST.CDS.174

130. sulfoacetate transport via ABC system
   H2O [cytosol_0] + ATP [cytosol_0] + Sulfoacetate [extracellular_0] => ADP [cytosol_0] + Phosphate [cytosol_0] + H+ [cytosol_0] + Sulfoacetate [cytosol_0]
   Genes: (Lelliottia_amnigena_S43_bc43__testmultiplegenomes.RAST.CDS.7033 or Lelliottia_amnigena_S43_bc43__testmultiplegenomes.RAST.CDS.7034) or (Lelliottia_amnigena_S43_bc43__testmultiplegenomes.RAST.CDS.7030 or Lelliottia_amnigena_S43_bc43__testmultiplegenomes.RAST.CDS.7029) or Lelliottia_amnigena_S43_bc43__testmultiplegenomes.RAST.CDS.7028

131. thiosulfate transport via ABC system, EC 3.6.3.25, 7.3.2.d
   H2O [cytosol_0] + ATP [cytosol_0] + H2S2O3 [extracellular_0] => ADP [cytosol_0] + Phosphate [cytosol_0] + H+ [cytosol_0] + H2S2O3 [cytosol_0]
   Genes: Lelliottia_amnigena_S43_bc43__testmultiplegenomes.RAST.CDS.2653

132. maltohexaose transport via ABC system (periplasm)
   H2O [cytosol_0] + ATP [cytosol_0] + Maltohexaose [extracellular_0] => ADP [cytosol_0] + Phosphate [cytosol_0] + H+ [cytosol_0] + Maltohexaose [cytosol_0]
   Genes: Lelliottia_amnigena_S43_bc43__testmultiplegenomes.RAST.CDS.221 or (Lelliottia_amnigena_S43_bc43__testmultiplegenomes.RAST.CDS.222 or Lelliottia_amnigena_S43_bc43__testmultiplegenomes.RAST.CDS.223)

133. TYRt6, EC 2.A.3.1.-
   H+ [extracellular_0] + L-Tyrosine [extracellular_0] <=> H+ [cytosol_0] + L-Tyrosine [cytosol_0]
   Genes: Lelliottia_amnigena_S43_bc43__testmultiplegenomes.RAST.CDS.5734 or Lelliottia_amnigena_S43_bc43__testmultiplegenomes.RAST.CDS.677

134. potassium transport out via proton antiport, EC 2.A.37.-.-
   H+ [extracellular_0] + K+ [cytosol_0] => H+ [cytosol_0] + K+ [extracellular_0]
   Genes: (Lelliottia_amnigena_S43_bc43__testmultiplegenomes.RAST.CDS.4337 or Lelliottia_amnigena_S43_bc43__testmultiplegenomes.RAST.CDS.4338) or Lelliottia_amnigena_S43_bc43__testmultiplegenomes.RAST.CDS.5587

135. ABC type manganese permease complex, EC 3.6.3.35, 3.A.1.15.-, 7.2.2.c
   H2O [cytosol_0] + ATP [cytosol_0] + Mn2+ [extracellular_0] => ADP [cytosol_0] + Phosphate [cytosol_0] + Mn2+ [cytosol_0] + H+ [cytosol_0]
   Genes: Lelliottia_amnigena_S43_bc43__testmultiplegenomes.RAST.CDS.6439 and Lelliottia_amnigena_S43_bc43__testmultiplegenomes.RAST.CDS.6441 and Lelliottia_amnigena_S43_bc43__testmultiplegenomes.RAST.CDS.6440 and (Lelliottia_amnigena_S43_bc43__testmultiplegenomes.RAST.CDS.6443 or Lelliottia_amnigena_S43_bc43__testmultiplegenomes.RAST.CDS.6442)

136. Vitamin ABC transport
   H2O [cytosol_0] + ATP [cytosol_0] + Vitamin B12 [extracellular_0] => ADP [cytosol_0] + Phosphate [cytosol_0] + H+ [cytosol_0] + Vitamin B12 [cytosol_0]
   Genes: (Lelliottia_amnigena_S43_bc43__testmultiplegenomes.RAST.CDS.5837 or Lelliottia_amnigena_S43_bc43__testmultiplegenomes.RAST.CDS.5838) or Lelliottia_amnigena_S43_bc43__testmultiplegenomes.RAST.CDS.7560 or Lelliottia_amnigena_S43_bc43__testmultiplegenomes.RAST.CDS.7590

137. methanesulfonate transport via ABC system
   H2O [cytosol_0] + ATP [cytosol_0] + methanesulfonate [extracellular_0] => ADP [cytosol_0] + Phosphate [cytosol_0] + H+ [cytosol_0] + methanesulfonate [cytosol_0]
   Genes: (Lelliottia_amnigena_S43_bc43__testmultiplegenomes.RAST.CDS.7034 or Lelliottia_amnigena_S43_bc43__testmultiplegenomes.RAST.CDS.7033) or (Lelliottia_amnigena_S43_bc43__testmultiplegenomes.RAST.CDS.7029 or Lelliottia_amnigena_S43_bc43__testmultiplegenomes.RAST.CDS.7030) or Lelliottia_amnigena_S43_bc43__testmultiplegenomes.RAST.CDS.7028

138. Uracil permease, EC 2.A.40.-.-
   H+ [extracellular_0] + Uracil [extracellular_0] <=> H+ [cytosol_0] + Uracil [cytosol_0]
   Genes: (Lelliottia_amnigena_S43_bc43__testmultiplegenomes.RAST.CDS.7152 or Lelliottia_amnigena_S43_bc43__testmultiplegenomes.RAST.CDS.7153) or (Lelliottia_amnigena_S43_bc43__testmultiplegenomes.RAST.CDS.2730 or Lelliottia_amnigena_S43_bc43__testmultiplegenomes.RAST.CDS.2728 or Lelliottia_amnigena_S43_bc43__testmultiplegenomes.RAST.CDS.2729) or (Lelliottia_amnigena_S43_bc43__testmultiplegenomes.RAST.CDS.2729 or Lelliottia_amnigena_S43_bc43__testmultiplegenomes.RAST.CDS.2730 or Lelliottia_amnigena_S43_bc43__testmultiplegenomes.RAST.CDS.2728)

139. ATP phosphohydrolase polar amino acid importing, EC 3.6.3.21, 7.4.2.1
   H2O [cytosol_0] + ATP [cytosol_0] + L-Glutamine [extracellular_0] => ADP [cytosol_0] + Phosphate [cytosol_0] + L-Glutamine [cytosol_0] + H+ [cytosol_0]
   Genes: Lelliottia_amnigena_S43_bc43__testmultiplegenomes.RAST.CDS.6768 or (Lelliottia_amnigena_S43_bc43__testmultiplegenomes.RAST.CDS.6772 or Lelliottia_amnigena_S43_bc43__testmultiplegenomes.RAST.CDS.6771) or (Lelliottia_amnigena_S43_bc43__testmultiplegenomes.RAST.CDS.6769 or Lelliottia_amnigena_S43_bc43__testmultiplegenomes.RAST.CDS.6770)

140. L-glutamine reversible transport via proton symport
   H+ [extracellular_0] + L-Glutamine [extracellular_0] <=> L-Glutamine [cytosol_0] + H+ [cytosol_0]
   Genes: unknown gene

141. Octadecanoate transport via proton symport
   H+ [extracellular_0] + ocdca [extracellular_0] <=> H+ [cytosol_0] + ocdca [cytosol_0]
   Genes: Lelliottia_amnigena_S43_bc43__testmultiplegenomes.RAST.CDS.2564 or Lelliottia_amnigena_S43_bc43__testmultiplegenomes.RAST.CDS.2565 or Lelliottia_amnigena_S43_bc43__testmultiplegenomes.RAST.CDS.2563 or Lelliottia_amnigena_S43_bc43__testmultiplegenomes.RAST.CDS.1578 or Lelliottia_amnigena_S43_bc43__testmultiplegenomes.RAST.CDS.1577

142. Methanol diffusion
   Methanol [extracellular_0] <=> Methanol [cytosol_0]
   Genes: unknown gene

143. Potassium uptake, EC 1.A.1.-.-
   K+ [cytosol_0] => K+ [extracellular_0]
   Genes: Lelliottia_amnigena_S43_bc43__testmultiplegenomes.RAST.CDS.6766 or Lelliottia_amnigena_S43_bc43__testmultiplegenomes.RAST.CDS.6767

Subsystem: Transport